Organism: Momordica charantia. Proteins placed by automatic annotation (unreviewed entries).

Sub-pathway: (S)-lactate from pyruvate
Step 1 of 1: L-lactate dehydrogenase (EC 1.1.1.27). Genes: LOC111021951 (A0A6J1DPR5)
  (S)-lactate + NAD(+) = pyruvate + NADH + H(+) [RHEA:23444]

Pathway: pyruvate fermentation to lactate (fermentation) in Momordica charantia.
